# Asparagine synthetase [glutamine-hydrolyzing] (ASNS, UniProt Q1LZA3)

Organism: Bos taurus
EC: 6.3.5.4

## Reactions catalysed
Adenosine triphosphate + L-Aspartic acid + L-Glutamine + Water <=> Adenosine monophosphate + Pyrophosphate + L-Asparagine + L-Glutamic acid